RNA degradation - Enterobacter lignolyticus SCF1
KEGG pathway esc03018
Organism: Enterobacter lignolyticus SCF1 (Prokaryotes > Bacteria > Enterobacteria > Pluralibacter)
Derived from the reference map by orthology, which does not show that the pathway is active here.
Class: Genetic Information Processing > Folding, sorting and degradation

Genes
* Entcl_0900: NUDIX hydrolase [K08311; EC 3.6.1.-]
* Entcl_2708: ribonuclease, Rne/Rng family [K08300; EC 3.1.26.12]
* Entcl_4248: DEAD/DEAH box helicase domain protein [K03732; EC 5.6.2.7]
* Entcl_0935: enolase [K01689; EC 4.2.1.11]
* Entcl_0533: polyribonucleotide nucleotidyltransferase [K00962; EC 2.7.7.8]
* Entcl_3028: DEAD/DEAH box helicase domain protein [K11927; EC 5.6.2.7]
* Entcl_3979: ribonuclease R [K12573; EC 3.1.13.1]
* Entcl_0535: DEAD/DEAH box helicase domain protein [K05592; EC 5.6.2.7]
* Entcl_3867: DEAD/DEAH box helicase domain protein [K03654; EC 5.6.2.4]
* Entcl_4215: ATP-dependent DNA helicase RecQ [K03654; EC 5.6.2.4]
* Entcl_4246: transcription termination factor Rho [K03628]
* Entcl_4346: 6-phosphofructokinase [K00850; EC 2.7.1.11]
* Entcl_3705: chaperone protein DnaK [K04043]
* Entcl_4010: chaperonin GroEL [K04077; EC 5.6.1.7]
* Entcl_3986: RNA chaperone Hfq [K03666]
* Entcl_1271: Polyphosphate kinase [K00937; EC 2.7.4.1]
* Entcl_2344: protein of unknown function DUF344 [K22468; EC 2.7.4.34]
* Entcl_3591: poly(A) polymerase [K00970; EC 2.7.7.19]
